cyanide detoxification I

Organism: Manihot esculenta
Source: CassavaCyc enzyme list, placed on PMN pathways by enzyme name (computationally predicted pathway/genome database)

Reaction steps:
1. L-cysteine + hydrogen cyanide => hydrogen sulfide + 3-cyano-L-alanine + H+ (EC 4.4.1.9; L-3-CYANOALANINE-SYNTHASE-RXN)
   enzyme: beta-cyanoalanine synthase, encoded by Manes.05G033000, Manes.01G255400
2. H+ + 2 H2O + 3-cyano-L-alanine => ammonium + L-aspartate (EC 3.5.5.4; 3.5.5.4-RXN)
   enzyme: beta-cyano-L-alanine nitrilase, encoded by Manes.11G164700, Manes.04G000700, Manes.09G051000
3. H+ + H2O + 3-cyano-L-alanine <=> L-asparagine (EC 4.2.1.65; 3-CYANOALANINE-HYDRATASE-RXN)
   enzyme: beta-cyano-L-alanine hydratase, encoded by Manes.11G164700, Manes.04G000700
   follows step 1

Genes (5): Manes.05G033000, Manes.01G255400, Manes.11G164700, Manes.04G000700, Manes.09G051000

Identifier: ASPSYNII-PWY
Synonyms: asparagine biosynthesis II; β-cyanoalanine biosynthesis; cyanide detoxification
Pathway class: Degradation/Utilization/Assimilation - Other; L-asparagine Biosynthesis; Cyanide Detoxification
Linked pathways: hydrogen cyanide -> cyanide degradation
Evidence in the reference record: computational, curator inference
References: PMID 16786295, 11060302, 10889265

Summary (from the reference record of this pathway):
Since the early 1960s, studies have shown that C-14 labelled hydrocyanic acid can be incorporated to asparagine in the seedlings of an array of plants, including sorghum, barley, pea, flax, and soybean [PMID 4798760]. Enzymes that catalyze the two sequential reactions, β-cyanoalanine synthase and β-cyanoalanine hydrolase have been isolated and their enzyme activities have been confirmed in Arabidopsis and other higher plants[PMID 4627358, 11060302, 1055433, 10845460, 10889265]. However the significance of this pathway in asparagine biosynthesis is still not clear. It is argued that it may only serve a role in cyanide detoxification[PMID 4627358, 11060302]. Cyanide is toxic to all living cells. It is a by-product of ethylene biosynthesis in plants (see ethylene biosynthesis I (plants)) and is detoxified to β-cyanoalanine, a non-protein amino acid. β-cyanoalanine is wide-spread in higher plants and is neurotoxic to many animals. It can serve as a plant defense molecule against predators. In many plants, β-cyanoalanine can be further metabolized to asparagine and aspartate[PMID 11060302]. In addition to be a byproduct of ethylene biosynthesis, cyanide is also released from cyanogenic plants, as a defense mechanism (see linamarin degradation).
